Organism: Mycoplasmopsis gallopavonis. Proteins placed by automatic annotation (unreviewed entries).

Other members. Genes: MCYN0256 (NCTC10186_00350, A0A449AZH2)

Pathway: polypeptide chain elongation (protein biosynthesis) in Mycoplasmopsis gallopavonis.
